Organism: Quercus lobata
Source: MapMan bin assignment (PLAZA 5.0)

Genes assigned to this bin (2):
- LOC115962089 (ribulose bisphosphate carboxylase small chain clone 512-like)
- LOC115975822 (ribulose bisphosphate carboxylase small chain, chloroplastic-like)

MapMan bin: Photosynthesis > calvin cycle > ribulose-1,5-bisphosphat carboxylase/oxygenase (RuBisCo) activity > RuBisCo heterodimer > small subunit
Identifier: 1.2.1.1.2
Parent bin: Photosynthesis > calvin cycle > ribulose-1,5-bisphosphat carboxylase/oxygenase (RuBisCo) activity > RuBisCo heterodimer
